AGORA2 Eubacterium dolichum DSM 3991: Valine, leucine, and isoleucine metabolism
Organism: Eubacterium dolichum DSM 3991
3 reactions and 3 genes.

1. (S)-2-methylbutanoyl-CoA:oxygen 2,3-oxidoreductase, EC 1.3.8.1
   2 2-methylbutanoyl-CoA(4-) + O2 → 2 2-methylcrotonoyl-CoA(4-) + 2 Water  (cytosol)
   Genes: 428127.7.peg.1747 or 428127.7.peg.92

2. acyl-CoA dehydrogenase (Isobutiryl-CoA), EC 1.3.8.1
   2 isobutyryl-CoA(4-) + O2 → 2 2-Methylprop-2-enoyl-CoA + 2 Water  (cytosol)
   Genes: 428127.7.peg.1747 or 428127.7.peg.92

3. 2-Methylacetyl-CoA thiolase, EC 2.3.1.16
   2-methylacetoacetyl-CoA(4-) + Coenzyme A → Acetyl-CoA + Propanoyl-CoA  (cytosol)
   Genes: 428127.7.peg.1746